One subsystem of Path2Models BMID000000141541, a genome-scale metabolic model of Drosophila willistoni: 17 reactions and 21 genes.
The model assigns no subsystems; reactions are grouped by the KEGG pathway of their KEGG reaction, so a group may be only a fragment of its pathway. Arrows are two-way because the pipeline did not curate directions.

1. R05984_c, EC 3.2.1.114
   2 H2O + MNXM9313 <-> 2 D-mannopyranose + MNXM7900  (intracellular)
   Genes: alpha-Man-IIa
   KEGG R05984

2. MNXR59986_i, EC 2.4.1.143
   UDP + MNXM4136 <-> UDP-N-acetyl-alpha-D-glucosamine(2-) + MNXM7900  (intracellular)
   Genes: Mgat2
   KEGG R05985

3. UDP-N-acetyl-D-glucosamine:N-acetyl-D-glucosaminyl diphosphodolichol N-acetyl-D-glucosaminyltransferase, EC 2.4.1.141
   H(+) + UDP + N,N'-Diacetylchitobiosyldiphosphodolichol <-> UDP-N-acetyl-alpha-D-glucosamine(2-) + N-Acetyl-D-glucosaminyldiphosphodolichol  (intracellular)
   Genes: Alg14 or Alg13
   KEGG R04494, R05970

4. MNXR59988_i, EC 2.4.1.145
   UDP + MNXM9270 <-> MNXM4136 + UDP-N-acetyl-alpha-D-glucosamine(2-)  (intracellular)
   Genes: Mgat4a
   KEGG R05987

5. MNXR59989_i, EC 2.4.1.68
   GDP-beta-L-fucose(2-) + MNXM4136 <-> GDP(2-) + MNXM9279  (intracellular)
   Genes: FucT6
   KEGG R05988

6. glycosyl transferase family 1 protein, EC 2.4.1.131
   GDP-alpha-D-mannose + MNXM9326 <-> GDP(2-) + (alpha-D-Mannosyl)4-beta-D-mannosyl-diacetylchitobiosyldiphosphodolichol  (intracellular)
   Genes: Alg11
   KEGG R06128

7. R06258_c, EC 2.4.1.258
   Dolichyl phosphate + MNXM9262 <-> Dolichyl phosphate D-mannose + (alpha-D-Mannosyl)4-beta-D-mannosyl-diacetylchitobiosyldiphosphodolichol  (intracellular)
   Genes: Alg3
   KEGG R06258

8. MNXR36298_i, EC 2.4.1.260
   Dolichyl phosphate + MNXM9273 <-> Dolichyl phosphate D-mannose + MNXM9265  (intracellular)
   Genes: Alg12
   KEGG R06260

9. R06261_c, EC 2.4.1.261
   Dolichyl phosphate D-mannose + MNXM9273 <-> (alpha-D-Mannosyl)8-beta-D-mannosyl-diacetylchitobiosyldiphosphodolichol + Dolichyl phosphate  (intracellular)
   Genes: Alg9
   KEGG R06261

10. GDPmannose:glycolipid 1,3-alpha-D-mannosyltransferase, EC 2.4.1.132
   GDP(2-) + alpha-D-Mannosyl-beta-D-mannosyl-diacetylchitobiosyldiphosphodolichol <-> beta-D-Mannosyldiacetylchitobiosyldiphosphodolichol + GDP-alpha-D-mannose  (intracellular)
   Genes: Alg2
   KEGG R05002, R05973

11. GDPmannose:chitobiosyldiphosphodolichol beta-D-mannosyltransferase, EC 2.4.1.142
   GDP(2-) + beta-D-Mannosyldiacetylchitobiosyldiphosphodolichol <-> N,N'-Diacetylchitobiosyldiphosphodolichol + GDP-alpha-D-mannose  (intracellular)
   Genes: Alg1
   KEGG R04502, R05972

12. GDP-mannose:glycolipid 1,2-alpha-D-mannosyltransferase, EC 2.4.1.131
   GDP-alpha-D-mannose + MNXM9296 <-> GDP(2-) + MNXM9326  (intracellular)
   Genes: Alg11
   KEGG R06127

13. GDP-D-mannose:D-Man-alpha-(1->3)-D-Man-beta-(1->4)-D-GlcNAc-beta-(1->4)-D-GlcNAc-diphosphodolichol alpha-6-mannosyltransferase, EC 2.4.1.257
   GDP(2-) + MNXM9296 <-> alpha-D-Mannosyl-beta-D-mannosyl-diacetylchitobiosyldiphosphodolichol + GDP-alpha-D-mannose  (intracellular)
   Genes: Alg2
   KEGG R06238

14. R05983_c, EC 2.4.1.101
   UDP + MNXM9313 <-> UDP-N-acetyl-alpha-D-glucosamine(2-) + MNXM9328  (intracellular)
   Genes: LOC6639911
   KEGG R05983

15. R05982_c, EC 3.2.1.113
   4 H2O + MNXM6479 <-> 4 D-mannopyranose + MNXM9328  (intracellular)
   Genes: LOC6649837 or alpha-Man-Ia
   KEGG R05982

16. alpha 1,2-mannosyloligosaccharide alpha-D-mannohydrolase, EC 3.2.1.113
   H2O + MNXM6479 <-> D-mannopyranose + MNXM7899  (intracellular)
   Genes: LOC6649837 or alpha-Man-Ia
   KEGG R06722

17. R05976_c, EC 2.4.99.18
   Dolichyl diphosphate + MNXM9288 <-> Protein asparagine + MNXM9308  (intracellular)
   Genes: Stt3A or Stt3B or OstDelta or Ostgamma or Dad1 or Ost48
   KEGG R05976

Subsystem: Various types of N-glycan biosynthesis